1,4-dihydroxy-2-naphthoate biosynthesis in Micrococcus cohnii

Class: Quinol/quinone metabolism. Proteins placed by automatic annotation (unreviewed entries).

Sub-pathway: 1,4-dihydroxy-2-naphthoate from chorismate
Step 2 of 7: 2-succinyl-5-enolpyruvyl-6-hydroxy-3-cyclohexene-1-carboxylic-acid synthase (EC 2.2.1.9). Genes: menD (HDA30_001295, A0A7W7GPB5)
  isochorismate + 2-oxoglutarate + H(+) = 5-enolpyruvoyl-6-hydroxy-2-succinyl-cyclohex-3-ene-1-carboxylate + CO2 [RHEA:25593]
Step 4 of 7: o-succinylbenzoate synthase (EC 4.2.1.113). Genes: menC (HDA30_001297, A0A7W7GPC6)
  (1R,6R)-6-hydroxy-2-succinyl-cyclohexa-2,4-diene-1-carboxylate = 2-succinylbenzoate + H2O [RHEA:10196]
Step 6 of 7: 1,4-dihydroxy-2-naphthoyl-CoA synthase (EC 4.1.3.36). Genes: menB (HDA30_001311, A0A7W7GP94)
  2-succinylbenzoyl-CoA + H(+) = 1,4-dihydroxy-2-naphthoyl-CoA + H2O [RHEA:26562]
